Pathway: Amino sugar and nucleotide sugar metabolism - Salinicola sp. JS01
KEGG pathway sajs00520
Organism: Salinicola sp. JS01 (Prokaryotes > Bacteria > other Gammaproteobacteria > Salinicola)
Derived from the reference map by orthology, which does not show that the pathway is active here.
Class: Metabolism > Carbohydrate metabolism

UDP-MurNAc biosynthesis, Fru-6P => UDP-MurNAc (module M00995, complete in this genome)
Step 1: D-Fructose 6-phosphate => D-Glucosamine 6-phosphate. L-Glutamine + D-Fructose 6-phosphate <=> L-Glutamate + D-Glucosamine 6-phosphate (R00768, EC 2.6.1.16). Catalysed by glutamine---fructose-6-phosphate transaminase (isomerizing): glmS (QO259_18715), QO259_11550.
Step 2: D-Glucosamine 6-phosphate <=> alpha-D-Glucosamine 1-phosphate. alpha-D-Glucosamine 1-phosphate <=> D-Glucosamine 6-phosphate (R02060, EC 5.4.2.10). Catalysed by phosphoglucosamine mutase: glmM (QO259_20075).
Step 3: alpha-D-Glucosamine 1-phosphate => N-Acetyl-alpha-D-glucosamine 1-phosphate. Acetyl-CoA + alpha-D-Glucosamine 1-phosphate <=> CoA + N-Acetyl-alpha-D-glucosamine 1-phosphate (R05332, EC 2.3.1.157). Catalysed by bifunctional UDP-N-acetylglucosamine pyrophosphorylase / glucosamine-1-phosphate N-acetyltransferase: glmU (QO259_18765).
Step 4: N-Acetyl-alpha-D-glucosamine 1-phosphate => UDP-N-acetyl-alpha-D-glucosamine. UTP + N-Acetyl-alpha-D-glucosamine 1-phosphate <=> Diphosphate + UDP-N-acetyl-alpha-D-glucosamine (R00416, EC 2.7.7.23). Catalysed by bifunctional UDP-N-acetylglucosamine pyrophosphorylase / glucosamine-1-phosphate N-acetyltransferase: glmU.
Step 5: UDP-N-acetyl-alpha-D-glucosamine => UDP-N-acetyl-3-(1-carboxyvinyl)-D-glucosamine. Phosphoenolpyruvate + UDP-N-acetyl-alpha-D-glucosamine <=> UDP-N-acetyl-3-(1-carboxyvinyl)-D-glucosamine + Orthophosphate (R00660, EC 2.5.1.7). Catalysed by UDP-N-acetylglucosamine 1-carboxyvinyltransferase: murA (QO259_06145).
Step 6: UDP-N-acetyl-3-(1-carboxyvinyl)-D-glucosamine => UDP-N-acetylmuramate. UDP-N-acetylmuramate + NAD+ <=> UDP-N-acetyl-3-(1-carboxyvinyl)-D-glucosamine + NADH + H+ (R03191, EC 1.3.1.98). Catalysed by UDP-N-acetylmuramate dehydrogenase: murB (QO259_07460). Alternatively: UDP-N-acetylmuramate + NADP+ <=> UDP-N-acetyl-3-(1-carboxyvinyl)-D-glucosamine + NADPH + H+ (R03192, EC 1.3.1.98). Catalysed by UDP-N-acetylmuramate dehydrogenase: murB.

UDP-MurNAc biosynthesis, anhMurNAc => UDP-MurNAc (module M00996, complete in this genome)
Step 1: 1,6-Anhydro-N-acetyl-beta-muramate => N-Acetylmuramic acid 6-phosphate. ATP + 1,6-Anhydro-N-acetyl-beta-muramate + H2O <=> ADP + N-Acetylmuramic acid 6-phosphate (R12755, EC 2.7.1.170). Catalysed by anhydro-N-acetylmuramic acid kinase: QO259_03540.
Step 2: N-Acetylmuramic acid 6-phosphate => N-Acetylmuramate. N-Acetylmuramic acid 6-phosphate + H2O <=> N-Acetylmuramate + Orthophosphate (R11785, EC 3.1.3.105). Catalysed by N-acetyl-D-muramate 6-phosphate phosphatase: QO259_08400.
Step 3: N-Acetylmuramate => N-Acetylmuramic acid alpha-1-phosphate. N-Acetylmuramate + ATP <=> N-Acetylmuramic acid alpha-1-phosphate + ADP (R11024, EC 2.7.1.221). Catalysed by N-acetylmuramate 1-kinase: QO259_02755.
Step 4: N-Acetylmuramic acid alpha-1-phosphate => UDP-N-acetylmuramate. N-Acetylmuramic acid alpha-1-phosphate + UTP <=> UDP-N-acetylmuramate + Diphosphate (R11025, EC 2.7.7.99). Catalysed by N-acetyl-alpha-D-muramate 1-phosphate uridylyltransferase: QO259_02750.

UDP-Glc biosynthesis, Glc => UDP-Glc (module M00549, complete in this genome)
Step 1: alpha-D-Glucose => alpha-D-Glucose 6-phosphate. ATP + alpha-D-Glucose <=> ADP + alpha-D-Glucose 6-phosphate (R01786, EC 2.7.1.2). Catalysed by glucokinase: glk (QO259_03245).
Step 2: alpha-D-Glucose 6-phosphate <=> D-Glucose 1-phosphate. D-Glucose 1-phosphate <=> alpha-D-Glucose 6-phosphate (R00959, EC 5.4.2.2). Catalysed by phosphoglucomutase: pgm (QO259_16375); phosphomannomutase / phosphoglucomutase: QO259_14725.
Step 3: D-Glucose 1-phosphate <=> UDP-glucose. UTP + D-Glucose 1-phosphate <=> Diphosphate + UDP-glucose (R00289, EC 2.7.7.9). Catalysed by UTP--glucose-1-phosphate uridylyltransferase: galU (QO259_08410).

GDP-Man biosynthesis, Fru-6P => GDP-Man (module M01000, complete in this genome)
Step 1: D-Fructose 6-phosphate <=> D-Mannose 6-phosphate. D-Mannose 6-phosphate <=> D-Fructose 6-phosphate (R00772, EC 5.3.1.8). Catalysed by mannose-1-phosphate guanylyltransferase / mannose-6-phosphate isomerase: QO259_07835.
Step 2: D-Mannose 6-phosphate <=> D-Mannose 1-phosphate (R01818, EC 5.4.2.8). Catalysed by phosphomannomutase / phosphoglucomutase: QO259_14725.
Step 3: D-Mannose 1-phosphate <=> GDP-mannose. GTP + D-Mannose 1-phosphate <=> Diphosphate + GDP-mannose (R00885, EC 2.7.7.13). Catalysed by mannose-1-phosphate guanylyltransferase / mannose-6-phosphate isomerase: QO259_07835.

UDP-GlcA/GalA biosynthesis, UDP-Glc => UDP-GlcA => UDP-GalA (module M00999, complete in this genome)
Step 1: UDP-glucose => UDP-glucuronate. UDP-glucose + H2O + 2 NAD+ <=> UDP-glucuronate + 2 NADH + 2 H+ (R00286, EC 1.1.1.22). Catalysed by UDPglucose 6-dehydrogenase: QO259_07830, QO259_08415.
Step 2: UDP-glucuronate <=> UDP-D-galacturonate (R01385, EC 5.1.3.6). Catalysed by UDP-glucuronate 4-epimerase: QO259_19080, QO259_10610.

Further reactions
- N-Acetyl-D-glucosamine => N-Acetyl-D-glucosamine 6-phosphate. ATP + N-Acetyl-D-glucosamine <=> ADP + N-Acetyl-D-glucosamine 6-phosphate (R01201, EC 2.7.1.59). Catalysed by N-acetylglucosamine kinase: QO259_19905.
- N-Acetyl-D-glucosamine 6-phosphate => D-Glucosamine 6-phosphate. N-Acetyl-D-glucosamine 6-phosphate + H2O <=> D-Glucosamine 6-phosphate + Acetate (R02059, EC 3.5.1.25). Catalysed by N-acetylglucosamine-6-phosphate deacetylase: QO259_11555.
- N-Acetyl-D-glucosamine => N-Acetyl-D-glucosamine 6-phosphate. Protein N(pi)-phospho-L-histidine + N-Acetyl-D-glucosamine <=> Protein histidine + N-Acetyl-D-glucosamine 6-phosphate (R05199, EC 2.7.1.193). Catalysed by N-acetylglucosamine PTS system EIICBA or EIICB component: nagE (QO259_11540).
- N-Acetyl-D-glucosamine => N-Acetyl-alpha-D-glucosamine 1-phosphate. N-Acetyl-D-glucosamine + ATP <=> N-Acetyl-alpha-D-glucosamine 1-phosphate + ADP (R08968, EC 2.7.1.162, 2.7.1.-). Catalysed by N-acetylmuramate 1-kinase: QO259_02755.
- Chitobiose => N-Acetyl-D-glucosamine. Chitobiose + H2O <=> 2 N-Acetyl-D-glucosamine (R00022, EC 3.2.1.52). Catalysed by beta-N-acetylhexosaminidase: nagZ (QO259_09380).
- alpha-D-Glucose 6-phosphate <=> beta-D-Fructose 6-phosphate (R02740, EC 5.3.1.9). Catalysed by glucose-6-phosphate isomerase: pgi (QO259_11945).
- alpha-D-Glucose 6-phosphate <=> D-Fructose 6-phosphate (R13199, EC 5.3.1.9). Catalysed by glucose-6-phosphate isomerase: pgi.
- D-Fructose => D-Fructose 6-phosphate. ATP + D-Fructose <=> ADP + D-Fructose 6-phosphate (R00760, EC 2.7.1.4). Catalysed by fructokinase: QO259_03230, QO259_13085.

Other genes on the map
- pseB (QO259_09750): UDP-N-acetylglucosamine 4,6-dehydratase (inverting) [K15894; EC 4.2.1.115]
- pseF (QO259_09740): pseudaminic acid cytidylyltransferase [K15899; EC 2.7.7.81]
- QO259_14375: FAD-binding oxidoreductase [K00523; EC 1.17.1.1]

Compounds on the reference map, across all species
UDP-glucose; D-Glucose; UDP-N-acetyl-alpha-D-glucosamine; UDP-alpha-D-galactose; D-Fructose 6-phosphate; D-Fructose; GDP-mannose; D-Glucose 1-phosphate; CMP-N-acetylneuraminate; N-Acetyl-D-glucosamine; D-Mannose; UDP-glucuronate; D-Xylose; UDP-D-xylose; D-Glucuronate; UDP-N-acetyl-D-galactosamine; D-Arabinose; L-Arabinose; alpha-D-Glucose; N-Acetylneuraminate; D-Mannose 6-phosphate; GDP-L-fucose; D-Glucosamine; D-Galacturonate; D-Glucosamine 6-phosphate; N-Acetyl-D-glucosamine 6-phosphate; GDP-glucose; alpha-D-Galactose 1-phosphate; Chitin; ADP-glucose; CDP-glucose; UDP-D-galacturonate; D-Mannose 1-phosphate; N-Acetyl-D-mannosamine; alpha-D-Glucose 6-phosphate; Pectin; Chitosan; UDP-L-arabinose; GDP-D-mannuronate; alpha-D-Galactose; Ferricytochrome b5; Ferrocytochrome b5; L-Fucose; UDP-N-acetylmuramate; N-Acetyl-D-galactosamine; UDP-N-acetyl-D-mannosamine; CDP-4-dehydro-6-deoxy-D-glucose; GDP-4-dehydro-6-deoxy-D-mannose; UDP-apiose; Chitobiose; CDP-abequose; UDP-L-rhamnose; GDP-L-galactose; 1,4-beta-D-Xylan; Arabinan; N-Acetylmuramate; GDP-6-deoxy-D-talose; L-Fucose 1-phosphate; GDP-6-deoxy-D-mannose; N-Glycoloyl-neuraminate; CDP-3,6-dideoxy-D-glucose; CDP-3,6-dideoxy-D-mannose; CMP-N-glycoloylneuraminate; UDP-alpha-D-galactofuranose; beta-L-Arabinose 1-phosphate; 1-Phospho-alpha-D-galacturonate; UDP-4-dehydro-6-deoxy-D-glucose; N-Acetyl-D-mannosamine 6-phosphate; CDP-4-dehydro-3,6-dideoxy-D-glucose; N-Acetyl-alpha-D-glucosamine 1-phosphate; UDP-N-acetyl-2-amino-2-deoxy-D-glucuronate; UDP-2-acetamido-4-dehydro-2,6-dideoxyglucose; UDP-2-acetamido-4-amino-2,4,6-trideoxy-alpha-D-glucose; UDP-N-acetyl-3-(1-carboxyvinyl)-D-glucosamine; D-Glucuronate 1-phosphate; D-Glucosaminide; alpha-D-Glucosamine 1-phosphate; UDP-N-acetyl-D-mannosaminouronate; N-Acetylneuraminate 9-phosphate; D-Galactosamine 6-phosphate; UDP-6-sulfoquinovose; UDP-N-acetyl-D-galactosaminuronic acid; GDP-L-gulose; UDP-L-Ara4N; UDP-L-Ara4FN; UDP-L-Ara4O; Undecaprenyl phosphate alpha-L-Ara4FN; Undecaprenyl phosphate alpha-L-Ara4N; alpha-D-Arabinopyranose 1-phosphate; N-Acetylmuramic acid 6-phosphate; GDP-D-arabinopyranose; CDP-4-dehydro-3,6-dideoxy-D-glucose epimer; CDP-ascarylose; UDP-4-keto-rhamnose; N-Acetyl-alpha-D-galactosamine 1-phosphate; UDP-L-arabinofuranose; UDP-2,3-diacetamido-2,3-dideoxy-alpha-D-glucuronate; UDP-2,3-diacetamido-2,3-dideoxy-alpha-D-mannuronate; 1,6-Anhydro-N-acetyl-beta-muramate; UDP-2-acetamido-2,6-dideoxy-beta-L-arabino-hexos-4-ulose; UDP-4-amino-4,6-dideoxy-N-acetyl-beta-L-altrosamine; UDP-2,4-bis(acetamido)-2,4,6-trideoxy-beta-L-altropyranose; 2,4-Bis(acetamido)-2,4,6-trideoxy-beta-L-altropyranose; Pseudaminic acid; CMP-pseudaminic acid; UDP-N,N'-diacetylbacillosamine; UDP-2-acetamido-3-amino-2,3-dideoxy-alpha-D-glucuronate; UDP-2-acetamido-2-deoxy-alpha-D-ribo-hex-3-uluronate; N,N'-Diacetyllegionaminate; CMP-N,N'-diacetyllegionaminate; 2,4-Diacetamido-2,4,6-trideoxy-D-mannopyranose; GDP-4-amino-4,6-dideoxy-alpha-D-mannose; GDP-4-acetamido-4,6-dideoxy-alpha-D-mannose; 3-Deoxy-D-glycero-D-galacto-non-2-ulopyranosonate; N-Acetylmuramic acid alpha-1-phosphate; 3-Deoxy-D-glycero-D-galacto-non-2-ulopyranosonate 9-phosphate; CMP-3-deoxy-D-glycero-D-galacto-non-2-ulopyranosonate; alpha-D-Galactosamine 1-phosphate

Modules complete in this genome
- UDP-Glc biosynthesis, Glc => UDP-Glc (M00549)
- UDP-GlcNAc biosynthesis, prokaryotes, Fru-6P => UDP-GlcNAc (M00909)
- UDP-MurNAc biosynthesis, Fru-6P => UDP-MurNAc (M00995)
- UDP-GlcA/GalA biosynthesis, UDP-Glc => UDP-GlcA => UDP-GalA (M00999)
- UDP-MurNAc biosynthesis, anhMurNAc => UDP-MurNAc (M00996)
- GDP-Man biosynthesis, Fru-6P => GDP-Man (M01000)

Related pathways
- Glycolysis / Gluconeogenesis; Pentose and glucuronate interconversions; Fructose and mannose metabolism; Galactose metabolism; Ascorbate and aldarate metabolism; Starch and sucrose metabolism; Polyketide sugar unit biosynthesis; Acarbose and validamycin biosynthesis; Lipopolysaccharide biosynthesis; Peptidoglycan biosynthesis
